Organism: Glycine max
Source: MapMan bin assignment (MapMan store resource 533)

Genes assigned to this bin (2):
- LOC100305889 (uncharacterized LOC100305889)
- LOC100778186 (uncharacterized LOC100778186)

MapMan bin: Photosynthesis > photophosphorylation > chlororespiration > NADH dehydrogenase-like (NDH) complex > assembly and maintenance > assembly factor (CRR42)
Identifier: 1.1.8.1.6.9
Parent bin: Photosynthesis > photophosphorylation > chlororespiration > NADH dehydrogenase-like (NDH) complex > assembly and maintenance
